Mureine biosynthesis in cyanobacterium endosymbiont of Braarudosphaera bigelowii

Genome GCF_020885515.1 (Cyanobacteriota); 11 of 11 orthologous groups present.

- MurA, UDP-N-acetylglucosamine enolpyruvyl transferase (COG0766; EC 2.5.1.7): LPC16_RS01050 (WP_229637423.1, 443 aa)
  phosphoenolpyruvate + UDP-N-acetyl-alpha-D-glucosamine = UDP-N-acetyl-3-O-(1-carboxyvinyl)-alpha-D-glucosamine + phosphate
- MurB, UDP-N-acetylmuramate dehydrogenase (COG0812; 1.3.1.98): LPC16_RS05480 (WP_229637184.1, 311 aa)
  UDP-N-acetyl-alpha-D-muramate + NADP(+) = UDP-N-acetyl-3-O-(1-carboxyvinyl)-alpha-D-glucosamine + NADPH + H(+)
- MurC, UDP-N-acetylmuramate-alanine ligase (COG0773; EC 6.3.2.8): LPC16_RS05485 (WP_229637732.1, 484 aa)
  UDP-N-acetyl-alpha-D-muramate + L-alanine + ATP = UDP-N-acetyl-alpha-D-muramoyl-L-alanine + ADP + phosphate + H(+)
- MurD, UDP-N-acetylmuramoylalanine-D-glutamate ligase (COG0771; EC 6.3.2.9): LPC16_RS03120 (WP_229637680.1, 457 aa)
  UDP-N-acetyl-alpha-D-muramoyl-L-alanine + D-glutamate + ATP = UDP-N-acetyl-alpha-D-muramoyl-L-alanyl-D-glutamate + ADP + phosphate + H(+)
- MurE, UDP-N-acetylmuramyl tripeptide synthase (COG0769; EC 6.3.2.13): LPC16_RS01670 (WP_229637505.1, 448 aa), LPC16_RS05305 (WP_229637127.1, 504 aa)
  UDP-N-acetyl-alpha-D-muramoyl-L-alanyl-D-glutamate + meso-2,6-diaminopimelate + ATP = UDP-N-acetyl-alpha-D-muramoyl-L-alanyl-gamma-D-glutamyl-meso-2,6-diaminopimelate + ADP + phosphate + H(+)
- MurF, UDP-N-acetylmuramyl pentapeptide synthase (COG0770; EC 6.3.2.10): LPC16_RS05300 (WP_229637125.1, 452 aa)
  UDP-N-acetyl-alpha-D-muramoyl-L-alanyl-gamma-D-glutamyl-L-lysine + D-alanyl-D-alanine + ATP = UDP-N-acetyl-alpha-D-muramoyl-L-alanyl-gamma-D-glutamyl-L-lysyl-D-alanyl-D-alanine + ADP + phosphate + H(+)
- Rfe, UDP-N-acetylmuramyl pentapeptide phosphotransferase/UDP-N-acetylglucosamine-1-phosphate transferase (COG0472; EC 2.7.8.13): LPC16_RS02140 (WP_229637562.1, 369 aa), LPC16_RS04170 (WP_229637717.1, 359 aa)
  UDP-N-acetyl-alpha-D-muramoyl-L-alanyl-gamma-D-glutamyl-L-lysyl-D-alanyl-D-alanine + di-trans,octa-cis-undecaprenyl phosphate = Mur2Ac(oyl-L-Ala-gamma-D-Glu-L-Lys-D-Ala-D-Ala)-di-trans,octa-cis-undecaprenyl diphosphate + UMP
- MurG, UDP-N-acetylglucosamine:LPS N-acetylglucosamine transferase (COG0707; EC 2.4.1.227): LPC16_RS03660 (WP_229636857.1, 350 aa)
  Mur2Ac(oyl-L-Ala-gamma-D-Glu-L-Lys-D-Ala-D-Ala)-di-trans,octa-cis-undecaprenyl diphosphate + UDP-N-acetyl-alpha-D-glucosamine = beta-D-GlcNAc-(1->4)-Mur2Ac(oyl-L-Ala-gamma-D-Glu-L-Lys-D-Ala-D-Ala)-di-trans,octa-cis-undecaprenyl diphosphate + UDP + H(+)
- MurI, Glutamate racemase (COG0796; EC 5.1.1.3): LPC16_RS02610 (WP_040054776.1, 281 aa)
  L-glutamate = D-glutamate
- DdlA, D-alanine-D-alanine ligase (COG1181; EC 6.3.2.4): LPC16_RS03335 (WP_229636795.1, 347 aa)
  2 D-alanine + ATP = D-alanyl-D-alanine + ADP + phosphate + H(+)
- Alr, Alanine racemase (COG0787; EC 5.1.1.1): LPC16_RS00835 (WP_229637391.1, 399 aa)
  L-alanine = D-alanine
